Gluconeogenesis in Saccharopolyspora aridisoli

Class: Carbohydrate biosynthesis. Proteins placed by automatic annotation (unreviewed entries).

Member: phosphoenolpyruvate carboxykinase (GTP) (EC 4.1.1.32). Genes: pckG (E1161_10095, A0A4R4UWZ5)
  oxaloacetate + GTP = phosphoenolpyruvate + GDP + CO2 [RHEA:10388]
Member: fructose-bisphosphatase (EC 3.1.3.11). Genes: glpX (E1161_20200, A0A4R4UDW8), glpX (E1161_03825, A0A4R4UV22)
  beta-D-fructose 1,6-bisphosphate + H2O = beta-D-fructose 6-phosphate + phosphate [RHEA:11064]
Member: triose-phosphate isomerase (EC 5.3.1.1). Genes: tpiA (E1161_11605, A0A4R4US60)
  D-glyceraldehyde 3-phosphate = dihydroxyacetone phosphate [RHEA:18585]
Member: pyruvate carboxylase (EC 6.4.1.1). Genes: E1161_19610 (A0A4R4UNL7)
  hydrogencarbonate + pyruvate + ATP = oxaloacetate + ADP + phosphate + H(+) [RHEA:20844]
